Organism: Bdellovibrio bacteriovorus HD100, genome GCF_000196175.1 (Bdellovibrionota); 22 of 26 orthologous groups of one pathway present.

- AlaS, Alanyl-tRNA synthetase (COG0013; EC 6.1.1.7): BD_RS02300 (WP_011163082.1, 907 aa)
  tRNA(Ala) + L-alanine + ATP = L-alanyl-tRNA(Ala) + AMP + diphosphate
- AsnS, Aspartyl/asparaginyl-tRNA synthetase (COG0017; EC 6.1.1.22): BD_RS04850 (WP_011163585.1, 463 aa)
  tRNA(Asn) + L-asparagine + ATP = L-asparaginyl-tRNA(Asn) + AMP + diphosphate + H(+)
- ArgS, Arginyl-tRNA synthetase (COG0018; EC 6.1.1.19): BD_RS09245 (WP_011164477.1, 580 aa)
  tRNA(Arg) + L-arginine + ATP = L-arginyl-tRNA(Arg) + AMP + diphosphate
- AspS, Aspartyl-tRNA synthetase (COG0173; EC 6.1.1.12): BD_RS15160 (WP_038448450.1, 604 aa)
  tRNA(Asp) + L-aspartate + ATP = L-aspartyl-tRNA(Asp) + AMP + diphosphate
- CysS, Cysteinyl-tRNA synthetase (COG0215; EC 6.1.1.16): BD_RS10600 (WP_011164742.1, 482 aa)
  tRNA(Cys) + L-cysteine + ATP = L-cysteinyl-tRNA(Cys) + AMP + diphosphate
- GatA, Asp-tRNAAsn/Glu-tRNAGln amidotransferase A subunit or related amidase (COG0154; EC 6.3.5.7): BD_RS00275 (WP_011162681.1, 490 aa), BD_RS12390 (WP_011165102.1, 489 aa)
  L-glutamyl-tRNA(Gln) + L-glutamine + ATP + H2O = L-glutaminyl-tRNA(Gln) + L-glutamate + ADP + phosphate + H(+)
- GatB, Asp-tRNAAsn/Glu-tRNAGln amidotransferase B subunit (COG0064): BD_RS00280 (WP_011162682.1, 477 aa)
- GatC, Asp-tRNAAsn/Glu-tRNAGln amidotransferase C subunit (COG0721): BD_RS00270 (WP_011162680.1, 93 aa)
- GRS1, Glycyl-tRNA synthetase (COG0423; EC 6.1.1.14): BD_RS05245 (WP_011163664.1, 446 aa)
  tRNA(Gly) + glycine + ATP = glycyl-tRNA(Gly) + AMP + diphosphate
- HisS, Histidyl-tRNA synthetase (COG0124; EC 6.1.1.21): BD_RS05080 (WP_041583482.1, 416 aa)
  tRNA(His) + L-histidine + ATP = L-histidyl-tRNA(His) + AMP + diphosphate + H(+)
- IleS, Isoleucyl-tRNA synthetase (COG0060; EC 6.1.1.5): BD_RS10320 (WP_011164689.1, 1056 aa)
  tRNA(Ile) + L-isoleucine + ATP = L-isoleucyl-tRNA(Ile) + AMP + diphosphate
- LeuS, Leucyl-tRNA synthetase (COG0495; EC 6.1.1.4): BD_RS01680 (WP_011162956.1, 796 aa)
  tRNA(Leu) + L-leucine + ATP = L-leucyl-tRNA(Leu) + AMP + diphosphate
- LysU, Lysyl-tRNA synthetase (class II) (COG1190; EC 6.1.1.6): BD_RS10695 (WP_041583566.1, 492 aa)
  tRNA(Lys) + L-lysine + ATP = L-lysyl-tRNA(Lys) + AMP + diphosphate
- MetG, Methionyl-tRNA synthetase (COG0143; EC 6.1.1.10): BD_RS07905 (WP_011164204.1, 687 aa)
  tRNA(Met) + L-methionine + ATP = L-methionyl-tRNA(Met) + AMP + diphosphate
- PheS, Phenylalanyl-tRNA synthetase alpha subunit (COG0016; EC 6.1.1.20): BD_RS07450 (WP_011164114.1, 341 aa)
  tRNA(Phe) + L-phenylalanine + ATP = L-phenylalanyl-tRNA(Phe) + AMP + diphosphate + H(+)
- PheT, Phenylalanyl-tRNA synthetase beta subunit (COG0072; EC 6.1.1.20): BD_RS07455 (WP_011164115.1, 813 aa)
  tRNA(Phe) + L-phenylalanine + ATP = L-phenylalanyl-tRNA(Phe) + AMP + diphosphate + H(+)
- ProS, Prolyl-tRNA synthetase (COG0442; EC 6.1.1.15): BD_RS13910 (WP_011165405.1, 499 aa)
  tRNA(Pro) + L-proline + ATP = L-prolyl-tRNA(Pro) + AMP + diphosphate
- SerS, Seryl-tRNA synthetase (COG0172; EC 6.1.1.11): BD_RS00360 (WP_011162698.1, 431 aa)
  (1) tRNA(Ser) + L-serine + ATP = L-seryl-tRNA(Ser) + AMP + diphosphate + H(+). (2) tRNA(Sec) + L-serine + ATP = L-seryl-tRNA(Sec) + AMP + diphosphate + H(+)
- TrpS, Tryptophanyl-tRNA synthetase (COG0180; EC 6.1.1.2): BD_RS02330 (WP_011163088.1, 331 aa)
  tRNA(Trp) + L-tryptophan + ATP = L-tryptophyl-tRNA(Trp) + AMP + diphosphate + H(+)
- TyrS, Tyrosyl-tRNA synthetase (COG0162; EC 6.1.1.1): BD_RS05420 (WP_011163701.1, 405 aa)
  tRNA(Tyr) + L-tyrosine + ATP = L-tyrosyl-tRNA(Tyr) + AMP + diphosphate + H(+)
- ThrS, Threonyl-tRNA synthetase (COG0441; EC 6.1.1.3): BD_RS07360 (WP_041583513.1, 654 aa), BD_RS08240 (WP_011164269.1, 416 aa)
  tRNA(Thr) + L-threonine + ATP = L-threonyl-tRNA(Thr) + AMP + diphosphate + H(+)
- ValS, Valyl-tRNA synthetase (COG0525; EC 6.1.1.9): BD_RS02100 (WP_041583439.1, 892 aa)
  tRNA(Val) + L-valine + ATP = L-valyl-tRNA(Val) + AMP + diphosphate
Not found in this genome: GlyS (COG0751), GlyQ (COG0752), LysS (COG1384), SepRS (COG2024)

Pathway or system: Aminoacyl-tRNA synthetases.
